Organism: Theobroma cacao
Source: CocoaCyc enzyme list, placed on PMN pathways by enzyme name (computationally predicted pathway/genome database)

Reaction steps:
1. a phosphatidylcholine + H2O => a 1-lysophosphatidylcholine + a fatty acid + H+ (EC 3.1.1.32)
   enzyme: phospholipase A1, encoded by Thecc.01G152500, Thecc.06G143500, Thecc.07G037100, Thecc.06G217400, Thecc.06G173900, Thecc.06G141700, Thecc.02G019900, Thecc.05G187600, Thecc.02G256700, Thecc.01G267100, Thecc.09G070600, Thecc.02G021300, Thecc.05G279100, Thecc.01G395200, Thecc.01G395000, Thecc.01G152400, Thecc.06G143400, Thecc.06G173800, Thecc.03G221200, Thecc.05G278800, Thecc.09G166300, Thecc.04G244900, Thecc.06G173700, Thecc.05G279400, Thecc.06G173600, Thecc.03G244200, Thecc.06G173500, Thecc.08G201600, Thecc.08G177600, Thecc.06G173400, Thecc.04G181500, Thecc.04G279100, Thecc.09G236500
2. a phosphatidylcholine + H2O => a 2-lysophosphatidylcholine + a fatty acid + H+ (EC 3.1.1.4)
   enzyme: phosphatidylcholine sn-2 acylhydrolase, encoded by Thecc.09G190200, Thecc.08G012100, Thecc.07G037100, Thecc.10G072800, Thecc.01G053900, Thecc.08G011800, Thecc.01G278700, Thecc.02G019900, Thecc.08G011900, Thecc.09G070600, Thecc.01G053600, Thecc.09G248000, Thecc.02G021300, Thecc.05G279100, Thecc.08G012000, Thecc.05G275900, Thecc.03G221200, Thecc.05G278800, Thecc.05G279400, Thecc.08G201600, Thecc.08G012200, Thecc.08G085800, Thecc.09G093600
3. a phosphatidylcholine + coenzyme A <=> an acyl-CoA + a 2-lysophosphatidylcholine (EC 2.3.1.23)
   enzyme: 1-acylglycerophosphocholine O-acyltransferase, encoded by Thecc.07G093700, Thecc.06G017300, Thecc.01G000300, Thecc.01G253300, Thecc.05G313000
   follows step 1
4. a long-chain fatty acid + coenzyme A + ATP => a long-chain fatty acyl-CoA + diphosphate + AMP (EC 6.2.1.3)
   enzyme: Very long-chain acyl-CoA synthetase, encoded by Thecc.02G206400, Thecc.01G318300, Thecc.02G029700, Thecc.03G297300, Thecc.05G302800, Thecc.06G093200, Thecc.01G198400, Thecc.04G227800, Thecc.08G124800
   follows step 2, 1

Genes (61): Thecc.01G152500, Thecc.06G143500, Thecc.07G037100, Thecc.06G217400, Thecc.06G173900, Thecc.06G141700, Thecc.02G019900, Thecc.05G187600, Thecc.02G256700, Thecc.01G267100, Thecc.09G070600, Thecc.02G021300, Thecc.05G279100, Thecc.01G395200, Thecc.01G395000, Thecc.01G152400, Thecc.06G143400, Thecc.06G173800, Thecc.03G221200, Thecc.05G278800, Thecc.09G166300, Thecc.04G244900, Thecc.06G173700, Thecc.05G279400, Thecc.06G173600, Thecc.03G244200, Thecc.06G173500, Thecc.08G201600, Thecc.08G177600, Thecc.06G173400, Thecc.04G181500, Thecc.04G279100, Thecc.09G236500, Thecc.09G190200, Thecc.08G012100, Thecc.10G072800, Thecc.01G053900, Thecc.08G011800, Thecc.01G278700, Thecc.08G011900, Thecc.01G053600, Thecc.09G248000, Thecc.08G012000, Thecc.05G275900, Thecc.08G012200, Thecc.08G085800, Thecc.09G093600, Thecc.07G093700, Thecc.06G017300, Thecc.01G000300, Thecc.01G253300, Thecc.05G313000, Thecc.02G206400, Thecc.01G318300, Thecc.02G029700, Thecc.03G297300, Thecc.05G302800, Thecc.06G093200, Thecc.01G198400, Thecc.04G227800, Thecc.08G124800

Pathway name: phosphatidylcholine acyl editing

Identifier: PWY-6803
Pathway class: Fatty Acid and Lipid Biosynthesis
Linked pathways: a long-chain fatty acyl-CoA -> diacylglycerol and triacylglycerol biosynthesis; an acyl-CoA -> diacylglycerol and triacylglycerol biosynthesis
Evidence in the reference record: computational

Summary (from the reference record of this pathway):
Triacyglycerols (TAG) from vegetable oils are a major source of essential fatty acids in human diet, namely polyunsaturated fatty acids (PUFA) linoleate (18:2) and linolenate (18:3). In oilseeds, TAG is synthesized via the Kennedy pathway, where the precursor diacylglycerol (DAG) is de novo synthesized from glycerol-3-phosphate. In addition to the Kennedy pathway, there are several other paths supplying DAG for TAG biosynthesis during seed development in plants [PMID 19329563]. They involve a reverse activity of CDP-choline:1,2-diacylglycerol cholinephosphotransferas, and/or a novel enzyme phosphatidylcholine:diacylglycerol cholinephosphotransferase. Since further desaturation of 18:1 to form 18:2 and 18:3 occurs mainly in phosphatidylcholine (PC), these alternative paths can provide PC-derived DAG species which are enriched in PUFA for TAG synthesis. Further more, an acyl editing (acyl exchange) mechanism also exists that can further enrich PUFA in oilseed TAG [PMID 19329563]. Acyl exchange between acyl-CoA and PC has been detected in a number of plant species including microsomal preparations of developing safflower cotyledons [PMID 6497849] and developing soybean embryos [PMID 19329563]. Further experiments are required to reveal whether a reverse activity of acyl-CoA:lysophosphatidylcholine acyltransferase (LPCAT, 2.3.1.23) or a phospholipase A (3.1.1.4, 3.1.1.32), or both are involved in acyl-CoA and lysophosphatidylcholine generation [PMID 19329563]. In either case, PC-derived acyl-CoAs, which are rich in PUFA, can feed into the Kennedy pathway for TAG synthesis. Lysophosphatidylcholines can be converted back to PC to replenish the PC pool by the forward reaction of 2.3.1.23. In addition, in the forward reaction de novo synthesized acyl-CoAs can be incorporated into PC.
